Pyruvate metabolism - Mycobacterium adipatum
KEGG pathway madi00620
Organism: Mycobacterium adipatum (Prokaryotes > Bacteria > Actinomycetota > Mycobacterium)
Projected from a reference pathway through KEGG orthologs, so not all of it need apply to this organism.
Only part of this genome's gene assignments is listed here.
Class: Metabolism > Carbohydrate metabolism

[Pyruvate oxidation, pyruvate => acetyl-CoA (module M00307, complete in this genome)]
1. Pyruvate + Thiamin diphosphate => 2-(alpha-Hydroxyethyl)thiamine diphosphate. Pyruvate + Thiamin diphosphate <=> 2-(alpha-Hydroxyethyl)thiamine diphosphate + CO2 (R00014, EC 1.2.4.1). Catalysed by pyruvate dehydrogenase E1 component: A7U43_13155.
2. 2-(alpha-Hydroxyethyl)thiamine diphosphate + Enzyme N6-(lipoyl)lysine <=> [Dihydrolipoyllysine-residue acetyltransferase] S-acetyldihydrolipoyllysine + Thiamin diphosphate (R03270, EC 1.2.4.1). Catalysed by pyruvate dehydrogenase E1 component: A7U43_13155.
3. [Dihydrolipoyllysine-residue acetyltransferase] S-acetyldihydrolipoyllysine <=> Acetyl-CoA + Enzyme N6-(dihydrolipoyl)lysine. Acetyl-CoA + Enzyme N6-(dihydrolipoyl)lysine <=> CoA + [Dihydrolipoyllysine-residue acetyltransferase] S-acetyldihydrolipoyllysine (R02569, EC 2.3.1.12). Catalysed by pyruvate dehydrogenase E2 component (dihydrolipoyllysine-residue acetyltransferase): A7U43_13500.
Alternative to steps 1-3: Pyruvate => Acetyl-CoA. Pyruvate + CoA + NAD+ <=> Acetyl-CoA + CO2 + NADH + H+ (R00209, EC 1.2.1.104). Catalysed by pyruvate dehydrogenase E1 component: A7U43_13155; dihydrolipoyl dehydrogenase: A7U43_26615; pyruvate dehydrogenase E2 component (dihydrolipoyllysine-residue acetyltransferase): A7U43_13500. Alternatively: 2 Reduced ferredoxin + Acetyl-CoA + CO2 + 2 H+ <=> 2 Oxidized ferredoxin + Pyruvate + CoA (R01196, EC 1.2.7.11). Catalysed by 2-oxoglutarate/2-oxoacid ferredoxin oxidoreductase subunit alpha: A7U43_12195; 2-oxoglutarate/2-oxoacid ferredoxin oxidoreductase subunit beta: A7U43_12200.
4. Enzyme N6-(dihydrolipoyl)lysine <=> Enzyme N6-(lipoyl)lysine. Enzyme N6-(dihydrolipoyl)lysine + NAD+ <=> Enzyme N6-(lipoyl)lysine + NADH + H+ (R07618, EC 1.8.1.4). Catalysed by dihydrolipoyl dehydrogenase: A7U43_26615.

[Phosphate acetyltransferase-acetate kinase pathway, acetyl-CoA => acetate (module M00579, complete in this genome)]
1. Acetyl-CoA <=> Acetyl phosphate. Acetyl-CoA + Orthophosphate <=> CoA + Acetyl phosphate (R00230, EC 2.3.1.8). Catalysed by phosphate acetyltransferase: A7U43_27070.
2. Acetyl phosphate <=> Acetate. ATP + Acetate <=> ADP + Acetyl phosphate (R00315, EC 2.7.2.1). Catalysed by acetate kinase: A7U43_27065.

[CAM (Crassulacean acid metabolism), dark (module M00168, complete in this genome)]
1. Phosphoenolpyruvate + CO2 => Oxaloacetate. Orthophosphate + Oxaloacetate <=> H2O + Phosphoenolpyruvate + CO2 (R00345, EC 4.1.1.31). Catalysed by phosphoenolpyruvate carboxylase: A7U43_17575.
2. Oxaloacetate <=> (S)-Malate. (S)-Malate + NAD+ <=> Oxaloacetate + NADH + H+ (R00342, EC 1.1.1.37). Catalysed by malate dehydrogenase: A7U43_15305.

[Further reactions]
Pyruvate <=> Phosphoenolpyruvate. ATP + Pyruvate + H2O <=> AMP + Phosphoenolpyruvate + Orthophosphate (R00199, EC 2.7.9.2). Catalysed by pyruvate, water dikinase: A7U43_10505.
Phosphoenolpyruvate => Pyruvate. ATP + Pyruvate <=> ADP + Phosphoenolpyruvate (R00200, EC 2.7.1.40). Catalysed by pyruvate kinase: A7U43_13930, A7U43_17745.
Acetyl phosphate => Acetate. Acetyl phosphate + H2O <=> Acetate + Orthophosphate (R00317, EC 3.6.1.7). Catalysed by acylphosphatase: A7U43_20080.
Acetate <=> Acetyl adenylate. ATP + Acetate <=> Diphosphate + Acetyl adenylate (R00316, EC 6.2.1.1). Catalysed by acetyl-CoA synthetase: A7U43_06015, A7U43_08320.
Acetyl adenylate <=> Acetyl-CoA. Acetyl adenylate + CoA <=> AMP + Acetyl-CoA (R00236, EC 6.2.1.1). Catalysed by acetyl-CoA synthetase: A7U43_06015, A7U43_08320.
Acetyl-CoA => Acetoacetyl-CoA. 2 Acetyl-CoA <=> CoA + Acetoacetyl-CoA (R00238, EC 2.3.1.9). Catalysed by acetyl-CoA C-acetyltransferase: A7U43_01025, A7U43_05675, A7U43_07065, A7U43_07945, A7U43_08430, A7U43_09150, A7U43_10805, A7U43_11065, A7U43_15300, A7U43_21185, A7U43_21285, A7U43_22705, A7U43_24440, A7U43_27805.
Acetyl-CoA => (S)-Malate. (S)-Malate + CoA <=> Acetyl-CoA + H2O + Glyoxylate (R00472, EC 2.3.3.9). Catalysed by malate synthase: A7U43_15175.
(S)-Malate <=> Pyruvate. (S)-Malate + NAD+ <=> Pyruvate + CO2 + NADH + H+ (R00214, EC 1.1.1.38). Catalysed by malate dehydrogenase (oxaloacetate-decarboxylating): A7U43_10065.
Pyruvate => Oxaloacetate. ATP + Pyruvate + HCO3- <=> ADP + Orthophosphate + Oxaloacetate (R00344, EC 6.4.1.1). Catalysed by pyruvate carboxylase: A7U43_20150.
Pyruvate => Acetate. Pyruvate + Ubiquinone + H2O <=> Acetate + Ubiquinol + CO2 (R03145, EC 1.2.5.1). Catalysed by pyruvate dehydrogenase (quinone): A7U43_20495.
Acetyl-CoA => Malonyl-CoA. ATP + Acetyl-CoA + HCO3- <=> ADP + Orthophosphate + Malonyl-CoA (R00742, EC 6.4.1.2). Catalysed by acetyl-CoA/propionyl-CoA/long-chain acyl-CoA carboxylase, biotin carboxylase, biotin carboxyl carrier protein: A7U43_23255; acetyl-CoA/propionyl-CoA carboxylase carboxyl transferase subunit: A7U43_13125.
Acetyl-CoA => alpha-Isopropylmalate. alpha-Isopropylmalate + CoA <=> Acetyl-CoA + 3-Methyl-2-oxobutanoic acid + H2O (R01213, EC 2.3.3.13). Catalysed by 2-isopropylmalate synthase: A7U43_05310.
Phosphoenolpyruvate => Pyruvate. Nucleoside triphosphate + Pyruvate <=> NDP + Phosphoenolpyruvate (R02320, EC 2.7.1.40). Catalysed by pyruvate kinase: A7U43_13930, A7U43_17745.
Oxaloacetate <=> Phosphoenolpyruvate. GTP + Oxaloacetate <=> GDP + Phosphoenolpyruvate + CO2 (R00431, EC 4.1.1.32). Catalysed by phosphoenolpyruvate carboxykinase (GTP): A7U43_01265.
Oxaloacetate <=> Phosphoenolpyruvate. ITP + Oxaloacetate <=> IDP + Phosphoenolpyruvate + CO2 (R00726, EC 4.1.1.32). Catalysed by phosphoenolpyruvate carboxykinase (GTP): A7U43_01265.
(S)-Malate <=> Fumarate. (S)-Malate <=> Fumarate + H2O (R01082, EC 4.2.1.2). Catalysed by fumarate hydratase, class II: aspA (A7U43_09285).
(S)-Malate <=> Oxaloacetate. (S)-Malate + FAD <=> Oxaloacetate + FADH2 (R01257, EC 1.1.5.4). Catalysed by malate dehydrogenase (quinone): A7U43_13905, A7U43_19435.
(S)-Lactate => Acetate. (S)-Lactate + Oxygen <=> Acetate + CO2 + H2O (R00319, EC 1.13.12.4). Catalysed by lactate 2-monooxygenase: A7U43_19830.
Ethanol <=> Acetaldehyde. Ethanol + NADP+ <=> Acetaldehyde + NADPH + H+ (R00746, EC 1.1.1.2). Catalysed by alcohol dehydrogenase (NADP+): A7U43_20705.
Acetaldehyde <=> Acetyl-CoA. Acetaldehyde + CoA + NAD+ <=> Acetyl-CoA + NADH + H+ (R00228, EC 1.2.1.10). Catalysed by acetaldehyde dehydrogenase: A7U43_06950, A7U43_08570.
Acetaldehyde <=> Acetate. Acetaldehyde + NAD+ + H2O <=> Acetate + NADH + H+ (R00710, EC 1.2.1.3). Catalysed by aldehyde dehydrogenase (NAD+): A7U43_01110, A7U43_02320, A7U43_04065, A7U43_07385, A7U43_10170, A7U43_11435, A7U43_15295, A7U43_19710, A7U43_21110, A7U43_26960.
Acetaldehyde <=> Acetate. Acetaldehyde + NADP+ + H2O <=> Acetate + NADPH + H+ (R00711, EC 1.2.1.-). Catalysed by aldehyde dehydrogenase: A7U43_24740.
Ethanol <=> Acetaldehyde. Ethanol + NAD+ <=> Acetaldehyde + NADH + H+ (R00754, EC 1.1.1.1). Catalysed by S-(hydroxymethyl)glutathione dehydrogenase / alcohol dehydrogenase: A7U43_01440, A7U43_07350; alcohol dehydrogenase, propanol-preferring: A7U43_10390.
(R)-S-Lactoylglutathione => (R)-Lactate. (R)-S-Lactoylglutathione + H2O <=> Glutathione + (R)-Lactate (R01736, EC 3.1.2.6). Catalysed by hydroxyacylglutathione hydrolase: A7U43_18095.

[Other genes on the map]
A7U43_00635: alpha-hydroxy-acid oxidizing enzyme [K29125; EC 1.1.5.15]

[Modules complete in this genome]
Phosphate acetyltransferase-acetate kinase pathway, acetyl-CoA => acetate (M00579)
CAM (Crassulacean acid metabolism), dark (M00168)
Pyruvate oxidation, pyruvate => acetyl-CoA (M00307)
